Psychrobacter sp. DAB_AL43B

Carbohydrate-active enzymes of this genome, by CAZy family (locus or protein name [GenBank protein]).
Taxonomy ID: 1028416
Lineage: cellular organisms; Bacteria; Pseudomonadati; Pseudomonadota; Gammaproteobacteria; Moraxellales; Moraxellaceae; Psychrobacter; unclassified Psychrobacter
Glycoside Hydrolases (GH) in 10 proteins; GlycosylTransferases (GT) in 22 proteins; Carbohydrate Esterases (CE) in 2 proteins; Carbohydrate-Binding Modules (CBM) in 7 proteins

GH3 (1): DABAL43B_0360 (NagZ) [SLJ83575.1]
GH23 (3): DABAL43B_2343 [SLJ85528.1]; DABAL43B_1727 [SLJ84922.1]; DABAL43B_0453 [SLJ83667.1]
GH23+CBM50+CBM50+CBM50+CBM50+CBM50+CBM50+CBM50 (1): DABAL43B_1728 [SLJ84923.1]
GH24 (1): DABAL43B_1320 (15) [SLJ84516.1]
GH103 (2): DABAL43B_0766 [SLJ83967.1]; DABAL43B_2560 (MltB) [SLJ85743.1]
GHnc (1): DABAL43B_1328 (Rlpa3) [SLJ84524.1]
GT2 (4): DABAL43B_1657 [SLJ84852.1]; DABAL43B_1500 (NdvB) (fragment) [SLJ84695.1]; DABAL43B_1507 (fragment) [SLJ84702.1]; DABAL43B_1649 (WapR) [SLJ84844.1]
GT4 (6): DABAL43B_1644 [SLJ84839.1]; DABAL43B_0985 [SLJ84183.1]; DABAL43B_0738 (LsgC) [SLJ83939.1]; DABAL43B_1501 [SLJ84696.1]; DABAL43B_0741 (CapM) [SLJ83942.1]; DABAL43B_0740 (WbtF) [SLJ83941.1]
GT19 (1): DABAL43B_1230 (LpxB) [SLJ84426.1]
GT25 (2): DABAL43B_1647 (LpsA) [SLJ84842.1]; DABAL43B_1646 (LpsB) [SLJ84841.1]
GT28 (1): DABAL43B_2329 (MurG) [SLJ85514.1]
GT30 (1): DABAL43B_2010 (KdtA) [SLJ85201.1]
GT51 (3): DABAL43B_2165 (MtgA) [SLJ85350.1]; DABAL43B_1922 (MrcB) [SLJ85114.1]; DABAL43B_2480 (MrcA) [SLJ85664.1]
GT52 (1): DABAL43B_0737 (LsgB) [SLJ83938.1]
GT73 (1): DABAL43B_1643 [SLJ84838.1]
GT119 (2): DABAL43B_2658 (FtsW) [SLJ85836.1]; DABAL43B_1329 (RodA) [SLJ84525.1]
CE4 (1): DABAL43B_2202 [SLJ85387.1]
CE11 (1): DABAL43B_2323 (LpxC) [SLJ85508.1]
CBM13 (1): DABAL43B_0629 (TagA) [SLJ83837.1]
CBM50 (4): DABAL43B_0548 (LysM) [SLJ83757.1]; DABAL43B_2817 [SLJ85981.1]; DABAL43B_0765 (NlpD) [SLJ83966.1]; DABAL43B_0611 [SLJ83819.1]
CBM50+CBM50+GH19 (1): DABAL43B_1081 [SLJ84279.1]